Coenzyme A biosynthesis in Rhodanobacter fulvus Jip2

Class: Cofactor biosynthesis. Proteins placed by automatic annotation (unreviewed entries).

Sub-pathway: CoA from (R)-pantothenate
Step 1 of 5: pantothenate kinase (EC 2.7.1.33). Genes: coaX (UU9_04072, I4VVR8)
  (R)-pantothenate + ATP = (R)-4'-phosphopantothenate + ADP + H(+) [RHEA:16373]
Step 3 of 5: phosphopantothenoylcysteine decarboxylase (EC 4.1.1.36); phosphopantothenate--cysteine ligase (CTP) (EC 6.3.2.5). Genes: coaBC (UU9_14680, I4VKW3)
  N-[(R)-4-phosphopantothenoyl]-L-cysteine + H(+) = (R)-4'-phosphopantetheine + CO2 [RHEA:16793]
  (R)-4'-phosphopantothenate + L-cysteine + CTP = N-[(R)-4-phosphopantothenoyl]-L-cysteine + CMP + diphosphate + H(+) [RHEA:19397]
Step 4 of 5: pantetheine-phosphate adenylyltransferase (EC 2.7.7.3). Genes: coaD (UU9_02349, I4VYG1)
  (R)-4'-phosphopantetheine + ATP + H(+) = 3'-dephospho-CoA + diphosphate [RHEA:19801]
Step 5 of 5: dephospho-CoA kinase (EC 2.7.1.24). Genes: coaE (UU9_12907, I4VMA7)
  3'-dephospho-CoA + ATP = ADP + CoA + H(+) [RHEA:18245]
